# Glutathione metabolism - Segatella bryantii
KEGG pathway pby00480
Organism: Segatella bryantii (Prokaryotes > Bacteria > Bacteroidota > Segatella)
The steps and any description are KEGG's general ones. This genome's genes are matched to them by orthology.
Only part of this genome's gene assignments is listed here.
Class: Metabolism > Metabolism of other amino acids

## Reactions
Glutathione => Glutathione disulfide. Hydrogen peroxide + 2 Glutathione <=> Glutathione disulfide + 2 H2O (R00274, EC 1.11.1.9). Catalysed by glutathione peroxidase: L6471_00160, L6471_10910.
NADP+ => NADPH. Isocitrate + NADP+ <=> 2-Oxoglutarate + CO2 + NADPH + H+ (R00267, EC 1.1.1.42). Catalysed by isocitrate dehydrogenase: L6471_05615.
